Oxidative phosphorylation in Sphingorhabdus rigui

Class: Energy metabolism. Proteins placed by automatic annotation (unreviewed entries).

Member: cytochrome-c oxidase (EC 7.1.1.9). Genes: GGR91_002163 (A0A840AZR7)
  4 Fe(II)-[cytochrome c] + O2 + 8 H(+)(in) = 4 Fe(III)-[cytochrome c] + 2 H2O + 4 H(+)(out) [RHEA:11436]
